One subsystem of EMBL GEMs Segniliparus rotundus DSM 44985, a genome-scale metabolic model of Segniliparus rotundus DSM 44985: 4 reactions and 2 genes.
The model file names no subsystems; reactions are grouped by the subsystem or pathway that their identifiers have in BiGG, VMH, KEGG or MetaCyc, so a group may be only a fragment of its pathway.

reaction | equation | compartment | EC | gene rule | PMID
Glycerate kinase | ATP + (R)-Glycerate -> 3-Phospho-D-glycerate + ADP + H+ | cytosol | 2.7.1.31 | WP_013139167.1 | -
Glycolate dehydrogenase (NAD) | Glyoxylate + H+ + NADH -> Glycolate + NAD+ | cytosol | 1.1.1.79 | WP_013139514.1 | -
Glycolate dehydrogenase (NADP) | Glyoxylate + H+ + NADPH -> Glycolate + NADP+ | cytosol | 1.1.1.79 | WP_013139514.1 | -
OXACOAL | ATP + CoA + Oxalate -> AMP + Oxalyl-CoA + Diphosphate | cytosol | 6.2.1.8 | - | -

Genes: WP_013139167.1, WP_013139514.1

Subsystem: Glyoxylate Metabolism